Prephenate biosynthesis in Acinetobacter gandensis

Class: Metabolic intermediate biosynthesis. Proteins placed by automatic annotation (unreviewed entries).

Sub-pathway: prephenate from chorismate
Step 1 of 1: chorismate mutase (EC 5.4.99.5); prephenate dehydratase (EC 4.2.1.51). Genes: A9J31_13435 (A0A1A7RC51)
  chorismate = prephenate [RHEA:13897]
  prephenate + H(+) = 3-phenylpyruvate + CO2 + H2O [RHEA:21648]
